Organism: Thalassotalea mangrovi. Proteins placed by automatic annotation (unreviewed entries).

Sub-pathway: L-homoserine from L-aspartate
Step 1 of 3: aspartate kinase (EC 2.7.2.4). Genes: lysC (E8M12_10790, A0A4U1B3X7), E8M12_10920 (A0A4U1B4G6)
  L-aspartate + ATP = 4-phospho-L-aspartate + ADP [RHEA:23776]
Step 1 of 3: aspartate kinase (EC 2.7.2.4); homoserine dehydrogenase (EC 1.1.1.3). Genes: thrA (E8M12_02855, A0A4U1B8P2), E8M12_03885 (A0A4V5NUJ2)
  L-aspartate + ATP = 4-phospho-L-aspartate + ADP [RHEA:23776]
  L-homoserine + NAD(+) = L-aspartate 4-semialdehyde + NADH + H(+) [RHEA:15757]
  L-homoserine + NADP(+) = L-aspartate 4-semialdehyde + NADPH + H(+) [RHEA:15761]
Step 2 of 3: aspartate-semialdehyde dehydrogenase (EC 1.2.1.11). Genes: asd (E8M12_09645, A0A4U1B4F7)
  L-aspartate 4-semialdehyde + phosphate + NADP(+) = 4-phospho-L-aspartate + NADPH + H(+) [RHEA:24284]

Sub-pathway: L-methionine from L-homocysteine (MetH route)
Step 1 of 1: methionine synthase (EC 2.1.1.13). Genes: metH (E8M12_10935, A0A4U1B3N4)
  (6S)-5-methyl-5,6,7,8-tetrahydrofolate + L-homocysteine = (6S)-5,6,7,8-tetrahydrofolate + L-methionine [RHEA:11172]

Sub-pathway: O-succinyl-L-homoserine from L-homoserine
Step 1 of 1: homoserine O-succinyltransferase (EC 2.3.1.46). Genes: metA (E8M12_10940, A0A4U1B512)
  L-homoserine + succinyl-CoA = O-succinyl-L-homoserine + CoA [RHEA:22008]

Pathway: L-methionine biosynthesis via de novo pathway (amino-acid biosynthesis) in Thalassotalea mangrovi.
